Organism: Sus scrofa

Inferred computationally, by protein orthology, from the curated human pathway; names of forms and residue numbers follow that pathway's proteins.

Steps, following the curated links (steps without a link are placed after those that make their inputs):

Step 1. Adenine + PRPP => AMP + PPi
Equation: PRPP + Ade → PPi + AMP
Compartment: cytosol
Catalysed by: APRT dimer, adenine phosphoribosyltransferase activity (EC 2.4.2.7)
Where:
  PRPP = 5-O-phosphonato-alpha-D-ribofuranosyl diphosphate(5-)
  Ade = adenine
  APRT dimer = complex of 2 APRT
References, PMID: 18399692, 457664
Leads to: step 2
Leads on, in another pathway, to: PPA1 hydrolyzes pyrophosphate to orthophosphate

Step 2. AMP + H2O => IMP + NH4+ (AMPD)
Equation: H+ + H2O + AMP → IMP + NH4+
Compartment: cytosol
Catalysed by: AMPD tetramers, AMP deaminase activity (EC 3.5.4.6)
Where:
  AMPD tetramers = any of AMPD1 tetramer, AMPD2 tetramer, AMPD3 tetramer
  AMPD1 tetramer = complex of 4 AMPD1
  AMPD2 tetramer = complex of 4 AMPD2
  AMPD3 tetramer = complex of 4 AMPD3
References, PMID: 9857047, 1429593
Follows, from another pathway: Adenylosuccinate => AMP + Fumarate
Leads on, in another pathway, to: IMP + H2O => inosine + phosphate

Step 3. guanine or hypoxanthine + PRPP => GMP or IMP + PPi (HPRT1)
Equation: PRPP + Gua, Hyp → PPi + GMP, IMP
Compartment: cytosol
Catalysed by: HPRT1 tetramer, purine phosphoribosyltransferase activity
Where:
  Gua, Hyp = any of Gua, hypoxanthine
  Gua = guanine
  GMP, IMP = any of GMP, IMP
  GMP = guanosine 5'-monophosphate(2-)
  HPRT1 tetramer = complex of 4 HPRT1, 8 Mg2+
References, PMID: 6300847
Leads to: step 4
Leads on, in another pathway, to: PPA1 hydrolyzes pyrophosphate to orthophosphate; IMP + H2O => inosine + phosphate

Step 4. GMP + NADPH + 2 H(+) => IMP + NH4(+) + NADP(+)
Equation: GMP + 2 H+ + NADPH → IMP + NADP+ + NH4+
Compartment: cytosol
Catalysed by: GMPR tetramers, GMP reductase activity (EC 1.7.1.7)
Where:
  GMPR tetramers = any of GMPR tetramer, GMPR2 tetramer
  GMPR tetramer = complex of 4 GMPR
  GMPR2 tetramer = complex of 4 GMPR2
References, PMID: 16359702, 218932, 12009299

Step 5. adenosine + H2O + H(+) => inosine + NH4(+)
Equation: H+ + H2O + Ade-Rib, dA → Ino, dI + NH4+
Compartment: cytosol
Catalysed by: A0A8W4FP59, deaminase activity
Where:
  Ade-Rib, dA = any of Ade-Rib, dA
  Ade-Rib = adenosine
  dA = 2'-deoxyadenosine
  Ino, dI = any of Ino, dI
  Ino = inosine
  dI = 2'-deoxyinosine
References, PMID: 3182793
Leads on, in another pathway, to: inosine + phosphate => alpha-D-ribose 1-phosphate + hypoxanthine

Step 6. Deamination of N6-methyl-AMP to form IMP
Equation: H+ + H2O + N(6)-methyl-AMP(2-) → IMP + methylamine
Compartment: cytosol
Catalysed by: MAPDA:Zn, N6-methyl-AMP deaminase activity
Where:
  methylamine = methylammonium
  MAPDA:Zn = complex of Zn2+, MAPDA
References, PMID: 21755941, 32144205
Follows, from another pathway: NUDT1 hydrolyzes N6-methyl-ATP to N6-methyl-AMP

Step 7. alpha-D-ribose 1-phosphate + hypoxanthine => inosine + phosphate
Equation: R1P, dRibP + hypoxanthine → Ino, dI + Pi
Compartment: cytosol
Catalysed by: PNP trimer, purine-nucleoside phosphorylase activity (EC 2.4.2.1)
Where:
  R1P, dRibP = any of R1P, dRibP
  R1P = alpha-D-ribose 1-phosphate(2-)
  dRibP = 2-deoxy-D-ribofuranose 1-phosphate(2-)
  PNP trimer = complex of 3 PNP
References, PMID: 2104852, 6771276, 3029074

Step 8. 2'-deoxyadenosine + ATP => dAMP + ADP + H(+)
Equation: ATP + dA, dG, dI → H+ + ADP + dAMP, dGMP, dIMP
Compartment: mitochondrial matrix
Catalysed by: DGUOK dimer, deoxynucleoside kinase activity (EC 2.7.1.145)
Where:
  dA, dG, dI = any of dA, dG, dI
  dG = 2'-deoxyguanosine
  dAMP, dGMP, dIMP = any of dAMP, dGMP, dIMP(2-)
  dAMP = 2'-deoxyadenosine 5'-monophosphate(2-)
  dGMP = 2'-deoxyguanosine 5'-monophosphate(2-)
  dIMP(2-) = 2'-deoxyinosine 5'-phosphate(2-)
  DGUOK dimer = complex of 2 DGUOK
References, PMID: 11427893, 2845866, 8692979
Leads on, in another pathway, to: GMP + ATP => GDP + ADP

Step 9. alpha-D-ribose 1-phosphate + guanine => guanosine + phosphate
Equation: R1P, dRibP + Gua → G, dG + Pi
Compartment: cytosol
Catalysed by: PNP trimer, purine-nucleoside phosphorylase activity (EC 2.4.2.1)
Where:
  G, dG = any of Gua-Rib, dG
  Gua-Rib = guanosine
References, PMID: 2104852, 6771276, 3029074

Step 10. adenosine + ATP => AMP + ADP + H(+)
Equation: ATP + Ade-Rib, dA → ADP + H+ + (d)AMP
Compartment: cytosol
Catalysed by: ADK, adenosine kinase activity (EC 2.7.1.20)
Where:
  (d)AMP = any of AMP, dAMP
  ADK (as a complex) = complex of Mg2+, ADK
References, PMID: 9843365, 6281270, 2999129, 227870

Step 11. MAPDA hydrolyzes N6-methyl-dAMP to dIMP and methylamine
Equation: H+ + H2O + N(6)-methyl-dAMP(2-) → dIMP(2-) + methylamine
Compartment: cytosol
Catalysed by: MAPDA:Zn, N6-methyl-AMP deaminase activity
References, PMID: 21755941, 32144205
Follows, from another pathway: NUDT1 hydrolyzes N6-methyl-dATP to N6-methyl-dAMP

Members (12): A0A8W4FP59, ADK, AMPD1, AMPD2, AMPD3, APRT, DGUOK, GMPR, GMPR2, HPRT1, MAPDA, PNP

Name of the pathway: Purine salvage
Reactome R-SSC-74217; GO: purine-containing compound salvage (GO:0043101)

Part of: Nucleotide salvage

References, PMID: 4620886